Organism: Candida albicans WO-1. Proteins placed by automatic annotation (unreviewed entries).

Member: UDP-N-acetylglucosamine--dolichyl-phosphate N-acetylglucosaminephosphotransferase (EC 2.7.8.15). Genes: CAWG_05888 (C4YK91)
  a di-trans,poly-cis-dolichyl phosphate + UDP-N-acetyl-alpha-D-glucosamine = an N-acetyl-alpha-D-glucosaminyl-diphospho-di-trans,poly-cis-dolichol + UMP [RHEA:13289]
Member: chitobiosyldiphosphodolichol beta-mannosyltransferase (EC 2.4.1.142). Genes: CAWG_03225 (C4YGP4)
  an N,N'-diacetylchitobiosyl-diphospho-di-trans,poly-cis-dolichol + GDP-alpha-D-mannose = a beta-D-Man-(1->4)-beta-D-GlcNAc-(1->4)-alpha-D-GlcNAc-diphospho-di-trans,poly-cis-dolichol + GDP + H(+) [RHEA:13865]
Member: dolichyl-phosphate-mannose--protein mannosyltransferase (EC 2.4.1.109). Genes: CAWG_02242 (C4YN04), CAWG_05623 (C4YTX6)
  a di-trans,poly-cis-dolichyl beta-D-mannosyl phosphate + L-seryl-[protein] = 3-O-(alpha-D-mannosyl)-L-seryl-[protein] + a di-trans,poly-cis-dolichyl phosphate + H(+) [RHEA:17377]
  a di-trans,poly-cis-dolichyl beta-D-mannosyl phosphate + L-threonyl-[protein] = 3-O-(alpha-D-mannosyl)-L-threonyl-[protein] + a di-trans,poly-cis-dolichyl phosphate + H(+) [RHEA:53396]
Member: dolichyl-phosphate beta-D-mannosyltransferase (EC 2.4.1.83). Genes: CAWG_00621 (C4YDM4)
  a di-trans,poly-cis-dolichyl phosphate + GDP-alpha-D-mannose = a di-trans,poly-cis-dolichyl beta-D-mannosyl phosphate + GDP [RHEA:21184]
Member: dolichyl-diphosphooligosaccharide--protein glycotransferase (EC 2.4.99.18). Genes: CAWG_03939 (C4YJC6)
  a di-trans,poly-cis-dolichyl diphosphooligosaccharide + L-asparaginyl-[protein] = N(4)-(oligosaccharide-(1->4)-N-acetyl-beta-D-glucosaminyl-(1->4)-N-acetyl-beta-D-glucosaminyl)-L-asparaginyl-[protein] + a di-trans,poly-cis-dolichyl diphosphate + H(+) [RHEA:22980]
Member: GDP-Man:Man1GlcNAc2-PP-dolichol alpha-1,3-mannosyltransferase (EC 2.4.1.132); GDP-Man:Man2GlcNAc2-PP-dolichol alpha-1,6-mannosyltransferase (EC 2.4.1.257). Genes: CAWG_04976 (C4YSB3)
  a beta-D-Man-(1->4)-beta-D-GlcNAc-(1->4)-alpha-D-GlcNAc-diphospho-di-trans,poly-cis-dolichol + GDP-alpha-D-mannose = an alpha-D-Man-(1->3)-beta-D-Man-(1->4)-beta-D-GlcNAc-(1->4)-alpha-D-GlcNAc-diphospho-di-trans,poly-cis-dolichol + GDP + H(+) [RHEA:29515]
  an alpha-D-Man-(1->3)-beta-D-Man-(1->4)-beta-D-GlcNAc-(1->4)-alpha-D-GlcNAc-diphospho-di-trans,poly-cis-dolichol + GDP-alpha-D-mannose = an alpha-D-Man-(1->3)-[alpha-D-Man-(1->6)]-beta-D-Man-(1->4)-beta-D-GlcNAc-(1->4)-alpha-D-GlcNAc-diphospho-di-trans,poly-cis-dolichol + GDP + H(+) [RHEA:29519]
Member: GDP-Man:Man3GlcNAc2-PP-dolichol alpha-1,2-mannosyltransferase (EC 2.4.1.131). Genes: CAWG_05140 (C4YSS1)
  an alpha-D-Man-(1->3)-[alpha-D-Man-(1->6)]-beta-D-Man-(1->4)-beta-D-GlcNAc-(1->4)-alpha-D-GlcNAc-diphospho-di-trans,poly-cis-dolichol + 2 GDP-alpha-D-mannose = an alpha-D-Man-(1->2)-alpha-D-Man-(1->2)-alpha-D-Man-(1->3)-[alpha-D-Man-(1->6)]-beta-D-Man-(1->4)-beta-D-GlcNAc-(1->4)-alpha-D-GlcNAc-diphospho-di-trans,poly-cis-dolichol + 2 GDP + 2 H(+) [RHEA:29523]
Member: dolichyl-P-Man:Man5GlcNAc2-PP-dolichol alpha-1,3-mannosyltransferase (EC 2.4.1.258). Genes: CAWG_04945 (C4YS86)
  an alpha-D-Man-(1->2)-alpha-D-Man-(1->2)-alpha-D-Man-(1->3)-[alpha-D-Man-(1->6)]-beta-D-Man-(1->4)-beta-D-GlcNAc-(1->4)-alpha-D-GlcNAc-diphospho-di-trans,poly-cis-dolichol + a di-trans,poly-cis-dolichyl beta-D-mannosyl phosphate = an alpha-D-Man-(1->2)-alpha-D-Man-(1->2)-alpha-D-Man-(1->3)-[alpha-D-Man-(1->3)-alpha-D-Man-(1->6)]-beta-D-Man-(1->4)-beta-D-GlcNAc-(1->4)-alpha-D-GlcNAc-diphospho-di-trans,poly-cis-dolichol + a di-trans,poly-cis-dolichyl phosphate + H(+) [RHEA:29527]
Member: dolichyl-P-Man:Man7GlcNAc2-PP-dolichol alpha-1,6-mannosyltransferase (EC 2.4.1.260). Genes: CAWG_05631 (C4YTY3)
  an alpha-D-Man-(1->2)-alpha-D-Man-(1->2)-alpha-D-Man-(1->3)-[alpha-D-Man-(1->2)-alpha-D-Man-(1->3)-alpha-D-Man-(1->6)]-beta-D-Man-(1->4)-beta-D-GlcNAc-(1->4)-alpha-D-GlcNAc-diphospho-di-trans,poly-cis-dolichol + a di-trans,poly-cis-dolichyl beta-D-mannosyl phosphate = an alpha-D-Man-(1->2)-alpha-D-Man-(1->2)-alpha-D-Man-(1->3)-[alpha-D-Man-(1->2)-alpha-D-Man-(1->3)-[alpha-D-Man-(1->6)]-alpha-D-Man-(1->6)]-beta-D-Man-(1->4)-beta-D-GlcNAc-(1->4)-alpha-D-GlcNAc-diphospho-di-trans,poly-cis-dolichol + a di-trans,poly-cis-dolichyl phosphate + H(+) [RHEA:29535]
Member: dolichyl-P-Glc:Glc2Man9GlcNAc2-PP-dolichol alpha-1,2-glucosyltransferase (EC 2.4.1.256). Genes: CAWG_02847 (C4YNR4)
  an alpha-D-Glc-(1->3)-alpha-D-Glc-(1->3)-alpha-D-Man-(1->2)-alpha-D-Man-(1->2)-alpha-D-Man-(1->3)-[alpha-D-Man-(1->2)-alpha-D-Man-(1->3)-[alpha-D-Man-(1->2)-alpha-D-Man-(1->6)]-alpha-D-Man-(1->6)]-beta-D-Man-(1->4)-beta-D-GlcNAc-(1->4)-alpha-D-GlcNAc-diphospho-di-trans,poly-cis-dolichol + a di-trans,poly-cis-dolichyl beta-D-glucosyl phosphate = a alpha-D-Glc-(1->2)-alpha-D-Glc-(1->3)-alpha-D-Glc-(1->3)-alpha-D-Man-(1->2)-alpha-D-Man-(1->2)-alpha-D-Man-(1->3)-[alpha-D-Man-(1->2)-alpha-D-Man-(1->3)-[alpha-D-Man-(1->2)-alpha-D-Man-(1->6)]-alpha-D-Man-(1->6)]-beta-D-Man-(1->4)-beta-D-GlcNAc-(1->4)-alpha-D-GlcNAc-diphospho-di-trans,poly-cis-dolichol + a di-trans,poly-cis-dolichyl phosphate + H(+) [RHEA:29543]
Member: dolichyl-P-Glc:Glc1Man9GlcNAc2-PP-dolichol alpha-1,3-glucosyltransferase (EC 2.4.1.265). Genes: CAWG_02517 (C4YPW3)
  an alpha-D-Glc-(1->3)-alpha-D-Man-(1->2)-alpha-D-Man-(1->2)-alpha-D-Man-(1->3)-[alpha-D-Man-(1->2)-alpha-D-Man-(1->3)-[alpha-D-Man-(1->2)-alpha-D-Man-(1->6)]-alpha-D-Man-(1->6)]-beta-D-Man-(1->4)-beta-D-GlcNAc-(1->4)-alpha-D-GlcNAc-diphospho-di-trans,poly-cis-dolichol + a di-trans,poly-cis-dolichyl beta-D-glucosyl phosphate = an alpha-D-Glc-(1->3)-alpha-D-Glc-(1->3)-alpha-D-Man-(1->2)-alpha-D-Man-(1->2)-alpha-D-Man-(1->3)-[alpha-D-Man-(1->2)-alpha-D-Man-(1->3)-[alpha-D-Man-(1->2)-alpha-D-Man-(1->6)]-alpha-D-Man-(1->6)]-beta-D-Man-(1->4)-beta-D-GlcNAc-(1->4)-alpha-D-GlcNAc-diphospho-di-trans,poly-cis-dolichol + a di-trans,poly-cis-dolichyl phosphate + H(+) [RHEA:31307]
Member: ditrans,polycis-polyprenyl diphosphate synthase [(2E,6E)-farnesyl diphosphate specific] (EC 2.5.1.87). Genes: CAWG_02806 (C4YQP7)
  n isopentenyl diphosphate + (2E,6E)-farnesyl diphosphate = a di-trans,poly-cis-polyprenyl diphosphate + n diphosphate [RHEA:53008]
Member: dolichyl-phosphate-mannose--protein mannosyltransferase (EC 2.4.1.109). Genes: CAWG_03338 (C4YGZ7), CAWG_04353 (C4YIS6), CAWG_02999 (C4YP57)
  a di-trans,poly-cis-dolichyl beta-D-mannosyl phosphate + L-threonyl-[protein] = 3-O-(alpha-D-mannosyl)-L-threonyl-[protein] + a di-trans,poly-cis-dolichyl phosphate + H(+) [RHEA:53396]
  a di-trans,poly-cis-dolichyl beta-D-mannosyl phosphate + L-seryl-[protein] = 3-O-(alpha-D-mannosyl)-L-seryl-[protein] + a di-trans,poly-cis-dolichyl phosphate + H(+) [RHEA:17377]
Member: polyprenal reductase (EC 1.3.1.94). Genes: CAWG_05980 (C4YKH6)
  a di-trans,poly-cis-dolichal + NADP(+) = a di-trans,poly-cis-polyprenal + NADPH + H(+) [RHEA:80727]
Other members. Genes: CAWG_00317 (C4YCT3), CAWG_00360 (C4YCX6), CAWG_00403 (C4YD15), CAWG_00425 (C4YD37), CAWG_00691 (C4YDU3), CAWG_00906 (C4YEE9), CAWG_01028 (C4YES0), CAWG_01158 (C4YF47), CAWG_03339 (C4YGZ8), CAWG_03602 (C4YHQ3), CAWG_03903 (C4YJ90), CAWG_06091 (C4YKT3), CAWG_01813 (C4YLU4), CAWG_01859 (C4YLY7), CAWG_01987 (C4YMA8), CAWG_02863 (C4YNT0), CAWG_02871 (C4YNT8), CAWG_02613 (C4YQ59), CAWG_04639 (C4YRE0), CAWG_04645 (C4YRE6), CAWG_05691 (C4YSZ4)

Pathway: protein glycosylation (protein modification) in Candida albicans WO-1.
